A KEGG organism pathway
Organism: Bos taurus (cow) (Eukaryotes > Animals > Mammals > Artiodactyla)
The steps and any description are KEGG's general ones. This genome's genes are matched to them by orthology.

[Interactions and regulation (reference wiring, genes placed by orthology)]
  WNT1 group (WNT1, WNT2B, WNT2, WNT3A, WNT3, WNT4, WNT5B, WNT5A, WNT6, WNT7B, WNT7A, WNT8B, WNT8A, WNT9A, WNT9B, WNT10A, WNT10B, WNT11, WNT16) activates FZD1 group (FZD1, FZD7, FZD2, FZD3, FZD4, FZD5, FZD8, FZD6, FZD10, FZD9).
  FZD1 group activates DVL1/DVL3/DVL2.
  DVL1/DVL3/DVL2 inhibits GSK3B.
  The complex of GSK3B + AXIN1/AXIN2 + APC2/APC inhibits CTNNB1.
  The complex of PARD6A/PARD6G/PARD6B + PRKCI/PRKCZ + CDC42 + PARD3 binds the complex of MAGI1 + PTEN.
  UBE3A inhibits the complex of CRB3 + PATJ + PALS1, the complex of MAGI1 + PTEN and the complex of SCRIB + DLG1/DLG2/DLG3 + LLGL2/LLGL1.
  TLR3 activates TICAM1.
  TICAM1 activates TRAF3.
  TRAF3 activates the complex of IKBKE + TBK1.
  The complex of IKBKE + TBK1 activates IRF3.
  IRF3 induces expression of IFNB1 group (IFNB1, IFNB3, 100848709 [IFNB], 112441471 [IFNB], 112441480 [IFNB], 112447877 [IFNB], 112447878 [IFNB], 112447879 [IFNB], 112447880 [IFNB], 517016 [IFNB], 525550 [IFNB], 616977 [IFNB], 784525 [IFNB]).
  UBE3A activates CTNNB1.
  CTNNB1 binds TERT.
  TERT binds TCF7/TCF7L1/TCF7L2.
  EP300/CREBBP activates TP53.
  TADA3 activates TP53.
  VWF group (VWF, THBS1, COMP, THBS2, THBS3, THBS4, FN1, COL1A1, COL1A2, COL2A1, COL4A1, COL4A3, COL4A4, COL4A2, COL4A5, COL4A6, COL6A2, COL6A1, COL6A6, COL6A3, COL6A5, COL9A1, COL9A2, COL9A3, LAMA2, LAMA1, LAMA3, LAMA5, LAMA4, LAMB1, LAMB2, LAMB3, LAMC1, LAMC2, LAMC3, CHAD, RELN, SPP1, VTN, TNXB, TNN, TNR, TNC, IBSP, 530599 [LAMB2]) activates the complex of ITGA1 group (ITGA1, ITGA2, ITGA2B, ITGA3, ITGA4, ITGA5, ITGA6, ITGA7, ITGA8, ITGA9, ITGA10, ITGA11, ITGAV) + ITGB1 group (ITGB1, ITGB3, ITGB4, ITGB5, ITGB6, ITGB7, ITGB8) + PTK2.
  TNF activates TNFRSF1A.
  FASLG activates FAS.
  FAS activates FADD.
  FADD activates CASP8.
  CASP8 activates CASP3.
  TRADD activates FADD.
  PTK2 activates PXN.
  PTEN inhibits Phosphatidylinositol-3,4,5-trisphosphate.
  Phosphatidylinositol-3,4,5-trisphosphate activates AKT3/AKT1/AKT2.
  AKT3/AKT1/AKT2 inhibits the complex of TSC1 + TSC2 and FOXO1.
  AKT3/AKT1/AKT2 inhibits BAD and GSK3B by phosphorylation.
  AKT3/AKT1/AKT2 activates IKBKG/CHUK/IKBKB and MDM2 by phosphorylation.
  AKT3/AKT1/AKT2 indirectly activates VEGFA.
  The complex of TSC1 + TSC2 inhibits RHEB.
  RHEB activates MTOR.
  MTOR activates RPS6KB1/RPS6KB2 by phosphorylation.
  MTOR inhibits EIF4EBP1 by phosphorylation.
  IKBKG/CHUK/IKBKB indirectly activates NFKB1/RELA.
  GSK3B inhibits CCND1 by phosphorylation.
  FOXO1 induces expression of CDKN1B and CDKN1A.
  CDKN1A inhibits the complex of CDK2 + CCNE1/CCNE2.
  The complex of CDK2 + CCNE1/CCNE2 activates RB1/RBL1/RBL2.
  RB1/RBL1/RBL2 dissociates from E2F1.
  E2F1 induces expression of CCNA2/CCNA1 and CCNE1/CCNE2.
  CDKN1B inhibits the complex of CDK4/CDK6 + CCND1/CCND2/CCND3 and the complex of CDK2 + CCNE1/CCNE2.
  The complex of CDK4/CDK6 + CCND1/CCND2/CCND3 activates RB1/RBL1/RBL2.
  MDM2 inhibits TP53.
  UBE3A inhibits the complex of TSC1 + TSC2 by phosphorylation.
  PPP2CA group (PPP2CA, PPP2CB, PPP2R1B, PPP2R1A, PPP2R2A, PPP2R2B, PPP2R2C, PPP2R3C, PPP2R3A, PPP2R5D, PPP2R5C, PPP2R5B, PPP2R5E, PPP2R5A, 132344360 [PPP2R1], 616695 [PPP2R1], 100298789 [PPP2R3], 132342097 [PPP2R3]) inhibits AKT3/AKT1/AKT2.
  UBE3A inhibits TP53.
  TP53 induces expression of CDKN1B and CDKN1A.
  PSMC1 activates RB1/RBL1/RBL2.
  PDGFRB activates PIK3CA group (PIK3CA, PIK3CD, PIK3CB, PIK3CG, PIK3R1, PIK3R2, PIK3R3, PIK3R5) and GRB2.
  PIK3CA group activates Phosphatidylinositol-3,4,5-trisphosphate.
  GRB2 activates SOS2/SOS1.
  SOS2/SOS1 activates HRAS group (HRAS, KRAS, NRAS, 100847184 [HRAS]).
  HRAS group activates RAF1.
  RAF1 activates MAP2K1/MAP2K2/101905399 [MAP2K1] by phosphorylation.
  MAP2K1/MAP2K2/101905399 [MAP2K1] activates MAPK1/MAPK3 by phosphorylation.
  EGF activates EGFR.
  EGFR activates GRB2.
  EGFR induces expression of PTGS2.
  EGFR indirectly activates PIK3CA group.
  PTGS2 activates Prostaglandin E2.
  ATP6V1A group (ATP6V1A, ATP6V1B1, ATP6V1B2, ATP6V1C1, ATP6V1C2, ATP6V1D, ATP6V1E1, ATP6V1E2, ATP6V1F, ATP6V1G1, ATP6V1G2, ATP6V1G3, ATP6V1H, ATP6V0A1, ATP6V0A2, TCIRG1, ATP6V0A4, ATP6V0D1, ATP6V0D2, ATP6V0E1, ATP6V0E2, ATP6V0C, ATP6V0B, ATP6AP1, 782343 [ATPeV1H], 101905465 [ATPeV0E]) inhibits EGFR.
  UBE3A inhibits NFX1.
  NFX1 represses expression of TERT.
  The complex of HDAC1/HDAC2 + CHD4 inhibits IRF1.
  IRF1 induces expression of IFNB1 group.
  Prostaglandin E2 activates PTGER4.
  PTGER4 activates GNAS.
  GNAS indirectly activates 3',5'-Cyclic AMP.
  3',5'-Cyclic AMP activates PRKACA/PRKACB/PRKX.
  PRKACA/PRKACB/PRKX activates CREB1 group (CREB1, CREB3, CREB3L3, CREB3L1, CREB3L4, CREB3L2, CREB5).
  PRKACA/PRKACB/PRKX inhibits BAX by phosphorylation.
  CREB1 group induces expression of PTGER4.
  IFNAD group (IFNAD, IFNAG, IFNAH, INFAF, IFNAC, IFNA16, IFNAA, IFNB1, IFNB3, 100335490 [IFNA], 132345931 [IFNA], 517108 [IFNA], 523244 [IFNA], 617556 [IFNA], 618947 [IFNA], 783912 [IFNA], 787343 [IFNA], 100848709 [IFNB], 112441471 [IFNB], 112441480 [IFNB], 112447877 [IFNB], 112447878 [IFNB], 112447879 [IFNB], 112447880 [IFNB], 517016 [IFNB], 525550 [IFNB], 616977 [IFNB], 784525 [IFNB]) activates the complex of IFNAR1 + IFNAR2.
  The complex of IFNAR1 + IFNAR2 activates STAT2.
  The complex of IFNAR1 + IFNAR2 binds JAK1 and TYK2.
  STAT2 binds STAT1.
  STAT1 binds STAT2.
  IRF9 binds the complex of STAT1 + STAT2.
  The complex of STAT1 + STAT2 induces expression of EIF2AK2, OASL, MX1/MX2 and ISG15.
  JAG1 activates NOTCH1 group (NOTCH1, NOTCH2, NOTCH3, NOTCH4).
  MFNG/LFNG/RFNG inhibits NOTCH1 group.
  The complex of NFX1 + PSEN1 indirectly induces expression of NOTCH1 group.
  The complex of NOTCH1 group + RBPJL/RBPJ + MAML1/MAML2/MAML3 induces expression of HES1 group (HES1, HES2, HES6, HES7, HES3, HES4, HES5) and HEY1/HEYL/HEY2.

[Genes]
  WNT2B (445420): protein Wnt-2b [K00182]
  WNT2 (493729): protein Wnt-2 precursor [K00182]
  WNT3A (522467): protein Wnt-3a [K00312]
  WNT3 (540753): proto-oncogene Wnt-3 precursor [K00312]
  WNT4 (789600): protein Wnt-4 isoform X1 [K00408]
  WNT5B (508008): protein Wnt-5b precursor [K00444]
  WNT5A (530005): protein Wnt-5a [K00444]
  WNT6 (505075): protein Wnt-6 precursor [K00445]
  WNT7B (100337066): protein Wnt-7b isoform X1 [K00572]
  WNT7A (533782): protein Wnt-7a [K00572]
  WNT8B (538720): protein Wnt-8b [K00714]
  WNT8A (540199): protein Wnt-8a [K00714]
  PKM (512571): pyruvate kinase PKM [K00873; EC 2.7.1.40]
  PIK3CA (282306): phosphatidylinositol 4,5-bisphosphate 3-kinase catalytic subunit alpha isoform [K00922; EC 2.7.1.153]
  PIK3CD (504531): phosphatidylinositol 4,5-bisphosphate 3-kinase catalytic subunit delta isoform [K00922; EC 2.7.1.153]
  PIK3CB (517948): phosphatidylinositol 4,5-bisphosphate 3-kinase catalytic subunit beta isoform [K00922; EC 2.7.1.153]
  PIK3CG (530001): phosphatidylinositol 4,5-bisphosphate 3-kinase catalytic subunit gamma isoform [K00922; EC 2.7.1.153]
  WNT9A (511308): protein Wnt-9a [K01064]
  WNT9B (541243): protein Wnt-9b [K01064]
  PTEN (540786): phosphatidylinositol 3,4,5-trisphosphate 3-phosphatase and dual-specificity protein phosphatase PTEN [K01110; EC 3.1.3.16, 3.1.3.48, 3.1.3.67]
  WNT10A (537330): protein Wnt-10a precursor [K01357]
  WNT10B (539337): protein Wnt-10b [K01357]
  WNT11 (613288): protein Wnt-11 [K01384]
  WNT16 (538627): protein Wnt-16 precursor [K01558]
  APC2 (526572): adenomatous polyposis coli protein 2 isoform X1 [K02085]
  APC (533233): adenomatous polyposis coli protein [K02085]
  CDK4 (510618): cyclin-dependent kinase 4 [K02089; EC 2.7.11.22]
  CDK6 (511754): cyclin-dependent kinase 6 [K02091; EC 2.7.11.22]
  CTNNB1 (539003): catenin beta-1 [K02105]
  ATP6V1H (282657): V-type proton ATPase subunit H [K02144]
  782343: V-type H+-transporting ATPase subunit H [K02144]
  ATP6V1A (282147): V-type proton ATPase catalytic subunit A [K02145; EC 7.1.2.2]
  ATP6V0D1 (282148): V-type proton ATPase subunit d 1 [K02146]
  ATP6V0D2 (511839): V-type proton ATPase subunit d 2 [K02146]
  ATP6V1B1 (338059): V-type proton ATPase subunit B, kidney isoform [K02147]
  ATP6V1B2 (338082): V-type proton ATPase subunit B, brain isoform isoform 2 [K02147]
  ATP6V1C1 (338089): V-type proton ATPase subunit C 1 [K02148]
  ATP6V1C2 (508327): V-type proton ATPase subunit C 2 [K02148]
  ATP6V1D (404152): V-type proton ATPase subunit D isoform 1 [K02149]
  ATP6V1E1 (287017): V-type proton ATPase subunit E 1 [K02150]
  ATP6V1E2 (540113): V-type proton ATPase subunit E 2 [K02150]
  ATP6V1F (282405): V-type proton ATPase subunit F [K02151]
  ATP6V1G1 (281641): V-type proton ATPase subunit G 1 [K02152]
  ATP6V1G2 (514368): V-type proton ATPase subunit G 2 [K02152]
  ATP6V1G3 (613925): V-type proton ATPase subunit G 3 isoform X2 [K02152]
  101905465: V-type H+-transporting ATPase subunit e [K02153]
  ATP6V0E1 (338075): V-type proton ATPase subunit e 1 [K02153]
  ATP6V0E2 (505224): V-type proton ATPase subunit e 2 [K02153]
  ATP6V0A1 (286768): V-type proton ATPase 116 kDa subunit a 1 [K02154]
  ATP6V0A2 (338038): V-type proton ATPase 116 kDa subunit a 2 [K02154]
  TCIRG1 (513684): V-type proton ATPase 116 kDa subunit a 3 [K02154]
  ATP6V0A4 (518974): V-type proton ATPase 116 kDa subunit a 4 [K02154]
  ATP6V0C (550622): V-type proton ATPase 16 kDa proteolipid subunit c [K02155]
  AXIN1 (504357): axin-1 [K02157]
  BAD (615013): bcl2-associated agonist of cell death [K02158]
  BAX (280730): apoptosis regulator BAX [K02159]
  CASP3 (408016): caspase-3 [K02187; EC 3.4.22.56]
  CDK2 (519217): cyclin-dependent kinase 2 [K02206; EC 2.7.11.22]
  FZD2 (538507): frizzled-2 [K02235]
  FZD3 (445419): frizzled-3 precursor [K02329]
  DVL1 (523325): segment polarity protein dishevelled homolog DVL-1 [K02353]
  DVL3 (539203): segment polarity protein dishevelled homolog DVL-3 isoform X2 [K02353]
  DVL2 (614312): segment polarity protein dishevelled homolog DVL-2 [K02353]
  FZD4 (445416): frizzled-4 precursor [K02354]
  FADD (493720): FAS-associated death domain protein [K02373]
  FZD5 (538536): frizzled-5 [K02375]
  FZD8 (616913): frizzled-8 [K02375]
  FZD6 (445418): frizzled-6 [K02376]
  FZD1 (445417): frizzled-1 [K02432]
  FZD7 (524255): frizzled-7 precursor [K02432]
  NFKB1 (616115): nuclear factor NF-kappa-B p105 subunit [K02580]
  NOTCH1 (767866): neurogenic locus notch homolog protein 1 isoform X1 [K02599]
  TCF7 (782690): transcription factor 7 [K02620]
  PIK3R1 (282307): phosphatidylinositol 3-kinase regulatory subunit alpha [K02649]
  PIK3R2 (282308): phosphatidylinositol 3-kinase regulatory subunit beta [K02649]
  PIK3R3 (286865): phosphatidylinositol 3-kinase regulatory subunit gamma [K02649]
  PIK3R5 (614838): phosphoinositide 3-kinase regulatory subunit 5 isoform X3 [K02649]
  HRAS (100298939): GTPase HRas isoform 1 [K02833]
  100847184: GTPase HRas-like [K02833]
  FZD10 (515323): frizzled-10 precursor [K02842]
  FZD9 (521364): LOW QUALITY PROTEIN: frizzled-9 [K02842]
  PSMC1 (506238): 26S proteasome regulatory subunit 4 [K03062]
  GSK3B (790875): glycogen synthase kinase-3 beta [K03083; EC 2.7.11.26]
  SOS2 (100138040): son of sevenless homolog 2 [K03099]
  SOS1 (537682): son of sevenless homolog 1 isoform X1 [K03099]
  TBP (516578): TATA-box-binding protein [K03120]
  TBPL1 (613818): TATA box-binding protein-like 1 [K03120]
  TBPL2 (615096): TATA box-binding protein-like 2 [K03120]
  TNF (280943): tumor necrosis factor [K03156]
  TNFRSF1A (282527): tumor necrosis factor receptor superfamily member 1A precursor [K03158]
  TRADD (504707): tumor necrosis factor receptor type 1-associated DEATH domain protein [K03171]
  TRAF3 (506182): TNF receptor-associated factor 3 [K03174]
  WNT1 (540662): proto-oncogene Wnt-1 precursor [K03209]
  PPP2R1B (100138150): serine/threonine-protein phosphatase 2A 65 kDa regulatory subunit A beta isoform isoform X4 [K03456]
  132344360: serine/threonine-protein phosphatase 2A 65 kDa regulatory subunit A alpha isoform-like [K03456]
  PPP2R1A (535321): serine/threonine-protein phosphatase 2A 65 kDa regulatory subunit A alpha isoform [K03456]
  616695: serine/threonine-protein phosphatase 2A 65 kDa regulatory subunit A alpha isoform [K03456]
  ATP6V0B (505684): V-type proton ATPase 21 kDa proteolipid subunit c'' [K03661]
  ATP6AP1 (327687): V-type proton ATPase subunit S1 precursor [K03662]
  VWF (280958): von Willebrand factor precursor [K03900]
  PARD3 (527964): partitioning defective 3 homolog isoform X1 [K04237]
  PTGER4 (282331): prostaglandin E2 receptor EP4 subtype [K04261]
  PRKACA (282322): cAMP-dependent protein kinase catalytic subunit alpha [K04345; EC 2.7.11.11]
  PRKACB (282323): cAMP-dependent protein kinase catalytic subunit beta [K04345; EC 2.7.11.11]
  PRKX (505773): protein kinase, X-linked [K04345; EC 2.7.11.11]
  PPP2R2A (508045): serine/threonine-protein phosphatase 2A 55 kDa regulatory subunit B alpha isoform [K04354]
  PPP2R2B (509290): serine/threonine-protein phosphatase 2A 55 kDa regulatory subunit B beta isoform [K04354]
  PPP2R2C (782110): protein phosphatase 2, regulatory subunit B, gamma isoform X1 [K04354]
  EGF (530315): LOW QUALITY PROTEIN: pro-epidermal growth factor [K04357]
  EGFR (407217): epidermal growth factor receptor [K04361; EC 2.7.10.1]
  GRB2 (535298): growth factor receptor-bound protein 2 [K04364]
  RAF1 (521196): RAF proto-oncogene serine/threonine-protein kinase [K04366; EC 2.7.11.1]
  101905399: LOW QUALITY PROTEIN: dual specificity mitogen-activated protein kinase kinase 1-like [K04368; EC 2.7.12.2]
  MAP2K1 (533199): dual specificity mitogen-activated protein kinase kinase 1 [K04368; EC 2.7.12.2]
  MAP2K2 (510434): dual specificity mitogen-activated protein kinase kinase 2 [K04369; EC 2.7.12.2]
  MAPK1 (327672): mitogen-activated protein kinase 1 [K04371; EC 2.7.11.24]
  MAPK3 (531391): mitogen-activated protein kinase 3 [K04371; EC 2.7.11.24]
  PPP2CA (282320): serine/threonine-protein phosphatase 2A catalytic subunit alpha isoform [K04382; EC 3.1.3.16]
  PPP2CB (524361): serine/threonine-protein phosphatase 2A catalytic subunit beta isoform [K04382; EC 3.1.3.16]
  AXIN2 (511619): axin-2 [K04385]
  FASLG (407111): tumor necrosis factor ligand superfamily member 6 [K04389]
  FAS (282488): tumor necrosis factor receptor superfamily member 6 precursor [K04390]
  CDC42 (532712): cell division control protein 42 homolog [K04393]
  CASP8 (507481): caspase-8 [K04398; EC 3.4.22.61]
  TP53 (281542): cellular tumor antigen p53 [K04451]
  AKT3 (100137872): RAC-gamma serine/threonine-protein kinase [K04456; EC 2.7.11.1]
  AKT1 (280991): RAC-alpha serine/threonine-protein kinase [K04456; EC 2.7.11.1]
  AKT2 (534923): RAC-beta serine/threonine-protein kinase [K04456; EC 2.7.11.1]
  CHUK (281073): inhibitor of nuclear factor kappa-B kinase subunit alpha [K04467; EC 2.7.11.10]
  TCF7L1 (515303): transcription factor 7-like 1 isoform X1 [K04490]
  TCF7L2 (540481): transcription factor 7-like 2 [K04491]
  EP300 (112446776): histone acetyltransferase p300 [K04498; EC 2.3.1.48]
  CREBBP (505453): CREB-binding protein [K04498; EC 2.3.1.48]
  CCND1 (524530): G1/S-specific cyclin-D1 [K04503]
  PSEN1 (282705): presenilin-1 [K04505; EC 3.4.23.-]
  GNAS (281793): SCG6 (secretogranin VI) isoform SCG6 precursor [K04632]
  COMP (281088): cartilage oligomeric matrix protein precursor [K04659]
  THBS2 (338092): thrombospondin-2 precursor [K04659]
  THBS3 (504323): thrombospondin-3 precursor [K04659]
  THBS4 (541281): thrombospondin-4 precursor [K04659]
  RBL1 (524870): retinoblastoma-like protein 1 [K04681]
  RPS6KB1 (404181): ribosomal protein S6 kinase beta-1 [K04688; EC 2.7.11.1]
  RPS6KB2 (506083): ribosomal protein S6 kinase beta-2 [K04688; EC 2.7.11.1]
  IRF9 (509855): interferon regulatory factor 9 [K04693]
  ATM (526824): serine-protein kinase ATM [K04728; EC 2.7.11.1]
  RELA (508233): transcription factor p65 [K04735]
  PDGFRB (527165): platelet-derived growth factor receptor beta precursor [K05089; EC 2.7.10.1]
  IFNAR1 (282257): interferon alpha/beta receptor 1 precursor [K05130]
  IFNAR2 (282258): interferon alpha/beta receptor 2 precursor [K05131]
  TLR3 (281535): toll-like receptor 3 precursor [K05401]
  TBK1 (533141): serine/threonine-protein kinase TBK1 [K05410; EC 2.7.11.10]
  IRF3 (516979): interferon regulatory factor 3 [K05411]
  IFNAD (100329204): interferon alpha-D [K05414]
  IFNAG (100329206): interferon alpha-G precursor [K05414]
  IFNAH (100329207): interferon alpha-H precursor [K05414]
  INFAF (100329210): interferon alpha-F precursor [K05414]
  100335490: interferon alpha [K05414]
  132345931: interferon alpha [K05414]
  IFNAC (281236): interferon alpha-C precursor [K05414]
  IFNA16 (510726): interferon alpha-H [K05414]
  IFNAA (515951): interferon alpha-A precursor [K05414]
  517108: interferon alpha [K05414]
  523244: interferon alpha [K05414]
  617556: interferon alpha [K05414]
  618947: interferon alpha [K05414]
  783912: interferon alpha [K05414]
  787343: interferon alpha [K05414]
  100848709: interferon beta [K05415]
  112441471: interferon beta [K05415]
  112441480: interferon beta [K05415]
  112447877: interferon beta [K05415]
  112447878: interferon beta [K05415]
  112447879: interferon beta [K05415]
  112447880: interferon beta [K05415]
  IFNB1 (281845): interferon beta precursor [K05415]
  517016: interferon beta [K05415]
  525550: interferon beta [K05415]
  616977: interferon beta [K05415]
  IFNB3 (618946): interferon beta-3 precursor [K05415]
  784525: interferon beta [K05415]
  VEGFA (281572): vascular endothelial growth factor A isoform 3 precursor [K05448]
  MAGI1 (783484): membrane-associated guanylate kinase, WW and PDZ domain-containing protein 1 isoform X23 [K05631]
  LAMC1 (532572): laminin subunit gamma-1 precursor [K05635]
  LAMB1 (520030): laminin subunit beta-1 precursor [K05636]
  LAMA2 (100138434): laminin subunit alpha-2 [K05637]
  LAMA1 (506387): laminin subunit alpha-1 isoform X1 [K05637]
  FN1 (280794): fibronectin precursor [K05717]
  ITGB1 (281876): integrin beta-1 precursor [K05719]
  PTK2 (506270): PTK2 protein tyrosine kinase 2 [K05725; EC 2.7.10.2]
  PXN (517456): paxillin isoform X3 [K05760]
  TICAM1 (510427): TIR domain-containing adapter molecule 1 [K05842]
  CREB1 (281713): cyclic AMP-responsive element-binding protein 1 [K05870]
  MFNG (505267): beta-1,3-N-acetylglucosaminyltransferase manic fringe [K05948; EC 2.4.1.222]
  LFNG (516209): beta-1,3-N-acetylglucosaminyltransferase lunatic fringe precursor [K05948; EC 2.4.1.222]
  RFNG (532242): beta-1,3-N-acetylglucosaminyltransferase radical fringe isoform X3 [K05948; EC 2.4.1.222]
  JAG1 (783681): protein jagged-1 precursor [K06052]
  RBPJL (540059): recombining binding protein suppressor of hairless-like protein [K06053]
  RBPJ (767928): recombining binding protein suppressor of hairless [K06053]
  HES1 (539547): transcription factor HES-1 [K06054]
  HES5 (787633): transcription factor HES-5 [K06055]
  MAML1 (100336926): mastermind-like protein 1 [K06061]
  MAML2 (521194): mastermind-like protein 2 [K06061]
  MAML3 (540588): mastermind-like protein 3 isoform X1 [K06061]
  HDAC1 (404126): histone deacetylase 1 [K06067; EC 3.5.1.98]
  HDAC2 (407223): histone deacetylase 2 [K06067; EC 3.5.1.98]
  PRKCI (528478): protein kinase C iota type [K06069; EC 2.7.11.13]
  CRB3 (787466): protein crumbs homolog 3 precursor [K06090]
  PALS1 (528109): protein PALS1 [K06091]
  PATJ (536993): inaD-like protein [K06092]
  PARD6A (524653): partitioning defective 6 homolog alpha [K06093]
  PARD6G (539292): partitioning defective 6 homolog gamma [K06093]
  PARD6B (539687): partitioning defective 6 homolog beta [K06093]
  LLGL2 (539545): LLGL scribble cell polarity complex component 2 [K06094]
  LLGL1 (781865): lethal(2) giant larvae protein homolog 1 [K06094]
  COL1A1 (282187): collagen alpha-1(I) chain precursor [K06236]
  COL1A2 (282188): collagen alpha-2(I) chain precursor [K06236]
  COL4A1 (282191): collagen alpha-1(IV) chain precursor [K06237]
  COL4A3 (317711): collagen alpha-3(IV) chain precursor [K06237]
  COL4A4 (407107): collagen alpha-4(IV) chain isoform X1 [K06237]
  COL4A2 (508632): collagen alpha-2(IV) chain isoform X1 [K06237]
  COL4A5 (511602): collagen alpha-5(IV) chain [K06237]
  COL4A6 (523526): collagen alpha-6(IV) chain isoform X3 [K06237]
  COL6A2 (282194): collagen alpha-2(VI) chain precursor [K06238]
  COL6A1 (511422): collagen alpha-1(VI) chain precursor [K06238]
  COL6A6 (530102): collagen alpha-6(VI) chain [K06238]
  COL6A3 (530657): collagen alpha-3(VI) chain [K06238]
  COL6A5 (785805): collagen alpha-5(VI) chain [K06238]
  LAMA3 (100336873): laminin subunit alpha-3 isoform X4 [K06240]
  LAMA5 (506751): laminin subunit alpha-5 [K06240]
  LAMA4 (529670): laminin subunit alpha-4 precursor [K06241]
  LAMB2 (520167): laminin subunit beta-2 precursor [K06243]
  530599: laminin, beta 2 [K06243]
  LAMB3 (529939): laminin subunit beta-3 precursor [K06244]
  LAMC2 (511043): laminin subunit gamma-2 isoform X1 [K06246]
  LAMC3 (518914): laminin subunit gamma-3 [K06247]
  CHAD (281069): chondroadherin precursor [K06248]
  RELN (281450): reelin precursor [K06249; EC 3.4.21.-]
  SPP1 (281499): osteopontin precursor [K06250]
  VTN (507525): vitronectin precursor [K06251]
  TNXB (282654): tenascin-X precursor [K06252]
  TNN (517433): tenascin-N precursor [K06252]
  TNR (526409): tenascin-R precursor [K06252]
  TNC (540664): tenascin precursor [K06252]
  IBSP (281233): bone sialoprotein 2 precursor [K06253]
  ITGA2B (515011): integrin alpha-IIb [K06476]
  ITGA1 (535951): integrin alpha-1 isoform X1 [K06480]
  ITGA2 (281872): integrin alpha-2 precursor [K06481]
  ITGA3 (508490): integrin alpha-3 precursor [K06482]
  ITGA4 (282882): integrin alpha-4 precursor [K06483]
  ITGA5 (281873): integrin alpha-5 [K06484]
  ITGA6 (535043): integrin alpha-6 precursor [K06485]
  ITGAV (281875): integrin alpha-V precursor [K06487]
  ITGB3 (282642): integrin beta-3 precursor [K06493]
  ITGB4 (506995): integrin beta-4 precursor [K06525]
  ITGA7 (506953): integrin alpha-7 [K06583]
  ITGA8 (511976): integrin alpha-8 [K06584]
  ITGA9 (532127): integrin alpha-9 precursor [K06585]
  ITGA10 (506526): integrin alpha-10 precursor [K06586]
  ITGA11 (523755): integrin alpha-11 isoform X1 [K06587]
  ITGB5 (282564): integrin beta-5 precursor [K06588]
  ITGB6 (282644): integrin beta-6 precursor [K06589]
  ITGB7 (514031): integrin beta-7 precursor [K06590]
  ITGB8 (536286): integrin beta-8 precursor [K06591]
  RB1 (534712): retinoblastoma-associated protein [K06618]
  CDKN1B (512613): cyclin-dependent kinase inhibitor 1B [K06624]
  CDKN1A (513497): cyclin-dependent kinase inhibitor 1 [K06625]
  CCNE1 (533526): G1/S-specific cyclin-E1 [K06626]
  CCNE2 (538436): G1/S-specific cyclin-E2 [K06626]
  CCNA2 (281667): cyclin-A2 [K06627]
  CCNA1 (521939): cyclin-A1 [K06627]
  ATR (504869): serine/threonine-protein kinase ATR isoform X1 [K06640; EC 2.7.11.1]
  MDM2 (540378): E3 ubiquitin-protein ligase Mdm2 [K06643; EC 2.3.2.27]
  JSP.1 (407173): MHC Class I JSP.1 precursor [K06751]
  507917: BOLA class I histocompatibility antigen, alpha chain BL3-6 isoform X1 [K06751]
  class I histocompatibility antigen (509006): K06751 major histocompatibility complex, class I [K06751]
  BOLA-NC1 (510417): non-classical MHC class I antigen precursor [K06751]
  512672: major histocompatibility complex, class I precursor [K06751]
  BOLA (515712): MHC class I heavy chain isoform 1 precursor [K06751]
  BoLA (533050): major histocompatibility complex, class I, A precursor [K06751]
  616942: major histocompatibility complex, class I, A-like precursor [K06751]
  MGC126945 (767904): LOW QUALITY PROTEIN: uncharacterized protein LOC767904 [K06751]
  BOLA-A (782684): major histocompatibility complex, class I, A [K06751]
  FOXO1 (506618): forkhead box protein O1 [K07201]
  MTOR (100139219): serine/threonine-protein kinase mTOR [K07203; EC 2.7.11.1]
  EIF4EBP1 (509613): eukaryotic translation initiation factor 4E-binding protein 1 [K07205]
  TSC1 (533440): hamartin isoform X1 [K07206]
  TSC2 (504985): tuberin isoform X9 [K07207]
  RHEB (528204): GTP-binding protein Rheb [K07208]
  IKBKB (281854): inhibitor of nuclear factor kappa-B kinase subunit beta [K07209; EC 2.7.11.10]
  IKBKG (281855): NF-kappa-B essential modulator [K07210]
  IKBKE (533216): inhibitor of nuclear factor kappa-B kinase subunit epsilon [K07211; EC 2.7.11.10]
  KRAS (541140): GTPase KRas [K07827]
  NRAS (506322): GTPase NRas [K07828]
  COL9A1 (282195): collagen alpha-1(IX) chain [K08131]
  COL9A2 (505942): collagen alpha-2(IX) chain [K08131]
  COL9A3 (789493): collagen alpha-3(IX) chain [K08131]
  100138998: casein kinase I [K08957; EC 2.7.11.1]
  CSNK1A1 (282684): casein kinase I isoform alpha [K08957; EC 2.7.11.1]
  613515: LOW QUALITY PROTEIN: casein kinase I [K08957; EC 2.7.11.1]
  CSNK1B (785423): casein kinase I isoform beta [K08957; EC 2.7.11.1]
  CREB5 (534129): cyclic AMP-responsive element-binding protein 5 [K09047]
  CREB3 (281715): cyclic AMP-responsive element-binding protein 3 [K09048]
  CREB3L3 (513010): cyclic AMP-responsive element-binding protein 3-like protein 3 [K09048]
  CREB3L1 (513105): cyclic AMP-responsive element-binding protein 3-like protein 1 [K09048]
  CREB3L4 (529566): cyclic AMP-responsive element-binding protein 3-like protein 4 isoform X5 [K09048]
  CREB3L2 (785086): cyclic AMP-responsive element-binding protein 3-like protein 2 [K09048]
  HES2 (516433): transcription factor HES-2 isoform 1 [K09087]
  HES6 (531384): transcription cofactor HES-6 [K09087]
  HES7 (617638): transcription factor HES-7 [K09087]
  HES3 (615356): transcription factor HES-3 [K09088]
  HES4 (507480): transcription factor HES-4 [K09089]
  HEY1 (408005): hairy/enhancer-of-split related with YRPW motif protein 1 [K09091]
  HEYL (538609): hairy/enhancer-of-split related with YRPW motif-like protein [K09091]
  HEY2 (538619): hairy/enhancer-of-split related with YRPW motif protein 2 [K09091]
  IRF1 (789216): interferon regulatory factor 1 [K09444]
  CCND2 (615414): G1/S-specific cyclin-D2 [K10151]
  CCND3 (540547): G1/S-specific cyclin-D3 [K10152]
  TUBG2 (540216): tubulin gamma-2 chain [K10389]
  TUBG1 (541101): tubulin gamma-1 chain [K10389]
  UBE3A (533136): ubiquitin-protein ligase E3A [K10587; EC 2.3.2.26]
  UBR4 (514561): E3 ubiquitin-protein ligase UBR4 [K10691; EC 2.3.2.27]
  TERT (518884): telomerase reverse transcriptase [K11126; EC 2.7.7.49]
  JAK1 (537201): tyrosine-protein kinase JAK1 [K11217; EC 2.7.10.2]
  TYK2 (512484): non-receptor tyrosine-protein kinase TYK2 [K11219; EC 2.7.10.2]
  STAT1 (510814): signal transducer and activator of transcription 1-alpha/beta [K11220]
  STAT2 (511023): signal transducer and activator of transcription 2 [K11221]
  TADA3 (510184): transcriptional adapter 3 [K11315]
  100298789: serine/threonine-protein phosphatase 2A regulatory subunit B'' subunit beta isoform X1 [K11583]
  132342097: serine/threonine-protein phosphatase 2A regulatory subunit B'' subunit beta isoform X1 [K11583]
  PPP2R3C (533147): serine/threonine-protein phosphatase 2A regulatory subunit B'' subunit gamma [K11583]
  PPP2R3A (787607): serine/threonine-protein phosphatase 2A regulatory subunit B'' subunit alpha isoform X3 [K11583]
  PPP2R5D (100134966): serine/threonine-protein phosphatase 2A 56 kDa regulatory subunit delta isoform [K11584]
  PPP2R5C (505757): serine/threonine-protein phosphatase 2A 56 kDa regulatory subunit gamma isoform [K11584]
  PPP2R5B (505915): serine/threonine-protein phosphatase 2A 56 kDa regulatory subunit beta isoform [K11584]
  PPP2R5E (533617): serine/threonine-protein phosphatase 2A 56 kDa regulatory subunit epsilon isoform [K11584]
  PPP2R5A (533788): serine/threonine-protein phosphatase 2A 56 kDa regulatory subunit alpha isoform [K11584]
  CHD4 (506402): chromodomain-helicase-DNA-binding protein 4 [K11643; EC 5.6.2.-]
  PTGS2 (282023): prostaglandin G/H synthase 2 precursor [K11987; EC 1.14.99.1]
  DLG2 (100851408): disks large homolog 2 isoform X7 [K12075]
  DLG1 (785291): disks large homolog 1 isoform X3 [K12076]
  ISG15 (281871): ubiquitin-like protein ISG15 [K12159]
  NFX1 (515680): transcriptional repressor NF-X1 [K12236]
  NHERF1 (505242): Na(+)/H(+) exchange regulatory cofactor NHE-RF1 [K13365]
  BCAP31 (533949): B-cell receptor-associated protein 31 [K14009]
  BAK1 (514090): bcl-2 homologous antagonist/killer [K14021]
  OASL (408021): 2'-5'-oligoadenylate synthase-like protein [K14608]
  MX1 (280872): interferon-induced GTP-binding protein Mx1 [K14754]
  MX2 (280873): interferon-induced GTP-binding protein Mx2 [K14754]
  SCRIB (100295316): protein scribble homolog isoform X1 [K16175]
  EIF2AK2 (347700): interferon-induced, double-stranded RNA-activated protein kinase [K16195; EC 2.7.11.1]
  RBL2 (533294): retinoblastoma-like protein 2 [K16332]
  THBS1 (281530): thrombospondin-1 precursor [K16857]
  E2F1 (535369): transcription factor E2F1 [K17454]
  PRKCZ (286877): protein kinase C zeta type [K18952; EC 2.7.11.13]
  COL2A1 (407142): collagen alpha-1(II) chain isoform 1 preproprotein [K19719]
  NOTCH2 (513730): neurogenic locus notch homolog protein 2 isoform X1 [K20994]
  NOTCH3 (789485): neurogenic locus notch homolog protein 3 [K20995]
  NOTCH4 (536128): neurogenic locus notch homolog protein 4 precursor [K20996]
  DLG3 (509882): disks large homolog 3 [K21098]

This pathway is Human papillomavirus infection - Bos taurus (cow).
KEGG pathway bta05165
Class: Human Diseases > Infectious disease: viral

Human papillomavirus (HPV) is a non-enveloped, double-stranded DNA virus. HPV infect mucoal and cutaneous epithelium resulting in several types of pathologies, most notably, cervical cancer. All types of HPV share a common genomic structure and encode eight proteins: E1, E2, E4, E5, E6, and E7 (early) and L1 and L2 (late). It has been demonstrated that E1 and E2 are involved in viral transcription and replication. The functions of the E4 protein is not yet fully understood. E5, E6, and E7 act as oncoproteins. E5 inhibits the V-ATPase, prolonging EGFR signaling and thereby promoting cell proliferation. The expression of E6 and E7 not only inhibits the tumor suppressors p53 and Rb, but also alters additional signalling pathways. Among these pathways, PI3K/Akt signalling cascade plays a very important role in HPV-induced carcinogenesis. The L1 and L2 proteins form icosahedral capsids for progeny virion generation.
